Moraxella catarrhalis A_01_mct

Carbohydrate-active enzymes of this genome, by CAZy family (locus or protein name [GenBank protein]).
Taxonomy ID: 480
Lineage: cellular organisms; Bacteria; Pseudomonadati; Pseudomonadota; Gammaproteobacteria; Moraxellales; Moraxellaceae; Moraxella
Glycoside Hydrolases (GH) in 6 proteins; GlycosylTransferases (GT) in 13 proteins; Carbohydrate Esterases (CE) in 1 proteins; Carbohydrate-Binding Modules (CBM) in 4 proteins

GH3 (1): ABZS47_00195 (NagZ) [XNG85510.1]
GH23 (2): ABZS47_03400 [XNG86062.1]; ABZS47_07320 [XNG85185.1]
GH23+CBM50+CBM50+CBM50+CBM50+CBM50+CBM50+CBM50+CBM50 (1): ABZS47_05650 [XNG84889.1]
GH103 (2): ABZS47_05985 [XNG84952.1]; ABZS47_00525 [XNG85568.1]
GT2+GT2 (1): ABZS47_05260 [XNG84814.1]
GT4 (3): ABZS47_05250 [XNG84812.1]; ABZS47_05245 [XNG84811.1]; ABZS47_05355 [XNG84832.1]
GT19 (1): ABZS47_04660 (LpxB) [XNG84701.1]
GT25 (1): ABZS47_05255 [XNG84813.1]
GT28 (1): ABZS47_00120 (MurG) [XNG85496.1]
GT30 (1): ABZS47_03725 [XNG86116.1]
GT32 (1): ABZS47_05240 [XNG84810.1]
GT51 (3): ABZS47_08335 [XNG85362.1]; ABZS47_04685 (MtgA) [XNG84706.1]; ABZS47_07540 (MrcB) [XNG85222.1]
GT119 (1): ABZS47_03045 [XNG86010.1]
CE11 (1): ABZS47_08375 (LpxC) [XNG85370.1]
CBM50 (3): ABZS47_02995 (LysM) [XNG86001.1]; ABZS47_05150 [XNG84796.1]; ABZS47_03525 [XNG86083.1]